# Photosynthesis > photophosphorylation > chlororespiration > NADH dehydrogenase-like (NDH) complex > assembly and maintenance > assembly factor (CRR9)

Organism: Tripterygium wilfordii
Source: MapMan bin assignment (PLAZA 5.0)

Genes assigned to this bin (2):
- TWI38G1816
- TWI63G1146

Identifier: 1.1.8.1.6.10
Parent bin: Photosynthesis > photophosphorylation > chlororespiration > NADH dehydrogenase-like (NDH) complex > assembly and maintenance
